Phosphatidylethanolamine biosynthesis in Linnemannia elongata AG-77

Class: Phospholipid metabolism. Proteins placed by automatic annotation (unreviewed entries).

Sub-pathway: phosphatidylethanolamine from CDP-diacylglycerol
Step 2 of 2: phosphatidylserine decarboxylase (EC 4.1.1.65). Genes: PSD2 (K457DRAFT_146513, A0A197JLN2), PSD2 (K457DRAFT_78065, A0A197JS71), PSD1 (K457DRAFT_132783, A0A197KFS8)
  a 1,2-diacyl-sn-glycero-3-phospho-L-serine + H(+) = a 1,2-diacyl-sn-glycero-3-phosphoethanolamine + CO2 [RHEA:20828]

Not placed at a step:
Other members. Genes: K457DRAFT_25352 (A0A197JDE0), K457DRAFT_83198 (A0A197JF18), K457DRAFT_136920 (A0A197JZ70), K457DRAFT_67967 (A0A197KA89)
